Type III secretion system in Pseudoclostridium thermosuccinogenes DSM 5807

Genome GCF_002896855.1 (Clostridia); 6 of 37 orthologous groups present.

- FlgN, Flagellar biosynthesis/type III secretory pathway chaperone FlgN (COG3418): CDO33_RS00635 (WP_161496440.1, 165 aa)
- MltE, Lytic murein transglycosylase or regulatory protein (may contain LysM/invasin domain), includes type III secretion system proteins IagB/IpgF/YsaH (COG0741): CDO33_RS06630 (WP_103080622.1, 147 aa), CDO33_RS17425 (WP_103082656.1, 239 aa)
- SctL, Flagellar biosynthesis/Type III secretion system stator protein FliH/YscL/OrgB/HrpE, SctL family (COG1317): CDO33_RS07745 (WP_103080671.1, 259 aa)
- SctN, Flagellar biosynthesis/Type III secretion system ATPase FliI/YscN/InvC/EscN, SctN family (COG1157): CDO33_RS07750 (WP_103080672.1, 441 aa)
- SctQ, Flagellar biosynthesis/Type III secretion system protein FliN/YscQ/SpaO/HrcQ, SctQ family (COG1886): CDO33_RS07795 (WP_103080681.1, 420 aa)
- YlqH, Type III secretion system substrate exporter, FlhB-like (COG2257): CDO33_RS08585 (WP_103081175.1, 99 aa)
Not found in this genome: LcrH (COG6021), LcrQ (COG6030), SctA (COG6009), SctB (COG6010), SctD (COG6011), SctE (COG5613), SctF (COG6012), SctG (COG3126), SctI (COG6013), SctJ (COG4669), SctK (COG6014), SctO (COG6015), SctP (COG6016), SctR (COG4790), SctS (COG4794), SctT (COG4791), SctU (COG4792), SctV (COG4789), SctW (COG6017), SycN (COG6023), TyeA (COG6024), YopE (COG6025), YopH (COG5599), YopM (COG4886), YopP (COG6026), YopR (COG6028), YopT (COG6029), YscB (COG6020), YscE (COG6019), YscG (COG6018), YscX (COG6022)
